Organism: Zea mays B73
Source: MaizeGDB_E2P2_B73 E2P2 pathway table (computationally predicted pathway/genome database)

Reaction steps:
1. α-linolenate + dioxygen => 9(S)-HPOTE (EC 1.13.11)
   no enzyme is linked to this step in the database
2. 9(S)-HPOTE => (3Z,6Z)-nonadienal + 9-oxo-nonanoate (EC 4.2.1.M17)
   no enzyme is linked to this step in the database
3. linoleate + dioxygen => (9S)-HPODE (EC 1.13.11.58)
   enzyme: linoleate 9S-lipoxygenase, encoded by Zm00001eb054040, Zm00001eb054050, Zm00001eb067710, Zm00001eb134020, Zm00001eb144930, Zm00001eb144960, Zm00001eb216870
4. (9S)-HPODE => (3Z)-nonenal + 9-oxo-nonanoate (EC 4.2.1.M17)
   no enzyme is linked to this step in the database

Genes (7): lox3, lox4, lox6, lox12, lox2, lox1, lox5

Pathway name: 9-lipoxygenase and 9-hydroperoxide lyase pathway

Identifier: PWY-5408
Synonyms: 9-lipoxygenase and 9-hydroperoxide lyase pathway
Pathway class: Fatty Acid Derivative Biosynthesis
Expected taxonomic range: Viridiplantae
Evidence in the reference record: experimental
References: PMID 16116284, 11828481, 12221977

Summary (from the reference record of this pathway):
Lipoxygenases (LOX) are ubiquitous enzymes in eukaryotes. Depending on the positional specificities, they are further classified as 9-LOX and 13-LOX, converting poly unsaturated fatty acids to 9-hydroperoxides and 13-hydroperoxides, respectively. In plants, most reported LOXs are 13-LOXs, which is important in the biosynthesis of plant hormone jasmonic acid. The hydroperoxide intermediates can be converted to aldehydes and oxoacids by hydroperoxide lyases (HPL). HPLs are divided into two groups, 9-HPL and 13-HPL, depending on their substrate preferences, either being 9-hydroperoxides, or 13-hydroperoxides. The aldehydes produced by 9-HPL are known as defense compounds, as well as special flavors. For example, (2E)-nonenal gives the cardboard flavor of aged beer, and the off-flavor of aged milled rice. 9-HPL activity has only been reported from a few plant species including rice and cucumber.
